Sesquiterpenoid and triterpenoid biosynthesis - Triticum aestivum (bread wheat)
KEGG pathway taes00909
Organism: Triticum aestivum (bread wheat) (Eukaryotes > Plants > Monocots > Grass family)
Projected from a reference pathway through KEGG orthologs, so not all of it need apply to this organism.
Class: Metabolism > Metabolism of terpenoids and polyketides

Sesquiterpenoids (C15 terpenoids) are a group of terpenoids consisting of three isoprene units. They are derive from farnesyl diphosphate (FPP) and can be cyclized to produce various skeletal structures. Sesquiterpenoid biosynthesis begins with the loss of diphosphate from FPP under the action of sesquiterpene synthesis enzymes, generating an allylic cation that is highly susceptible to intramolecular attacks. Cyclization of the farnesyl cation may take place onto either of the remaining double bonds with the result that 6-, 10-, or 11-membered rings may be formed. Many sesquiterpenoids have been isolated from plants, fungi, marine organisms, and Streptomyces species. This map shows a few examples of acyclic and cyclic sesquiterpenoids.

Reactions
trans,trans-Farnesyl diphosphate => Presqualene diphosphate. 2 trans,trans-Farnesyl diphosphate <=> Diphosphate + Presqualene diphosphate (R00702, EC 2.5.1.21). Catalysed by farnesyl-diphosphate farnesyltransferase: 123105516, 123113831, 123123327.
Presqualene diphosphate => Squalene. Presqualene diphosphate + NADPH + H+ <=> Diphosphate + Squalene + NADP+ (R02872, EC 2.5.1.21). Catalysed by farnesyl-diphosphate farnesyltransferase: 123105516, 123113831, 123123327.
Squalene => (S)-2,3-Epoxysqualene. Squalene + Oxygen + [Reduced NADPH---hemoprotein reductase] <=> (S)-2,3-Epoxysqualene + [Oxidized NADPH---hemoprotein reductase] + H2O (R02874, EC 1.14.14.17). Catalysed by squalene monooxygenase: 123085101, 123092891, 123098170.
(S)-2,3-Epoxysqualene <=> Achilleol B (R09908, EC 5.4.99.48). Catalysed by achilleol B synthase: 123043239, 123083663, 123084663, 123088665, 123089814, 123089815, 123095544, 123132191, 123136222, 123141178, 123142911, 123150783, 123154489, 123159283, 123166066, 123170385.
trans,trans-Farnesyl diphosphate => beta-Farnesene. trans,trans-Farnesyl diphosphate <=> beta-Farnesene + Diphosphate (R08695, EC 4.2.3.47). Catalysed by acyclic sesquiterpene synthase: 100873133, 123041882, 123041883, 123054327, 123190213, 123191849.
trans,trans-Farnesyl diphosphate => (2E,6E)-Farnesol. trans,trans-Farnesyl diphosphate + H2O <=> (2E,6E)-Farnesol + Diphosphate (R08697, EC 3.1.7.6). Catalysed by acyclic sesquiterpene synthase: 100873133, 123041882, 123041883, 123054327, 123190213, 123191849.
(2E,6E)-Farnesol => 2-trans,6-trans-Farnesal. (2E,6E)-Farnesol + NAD+ <=> 2-trans,6-trans-Farnesal + NADH + H+ (R10412, EC 1.1.1.354). Catalysed by NAD+-dependent farnesol dehydrogenase: 123093424, 123098702.
trans,trans-Farnesyl diphosphate => (3R,6E)-Nerolidol. trans,trans-Farnesyl diphosphate + H2O <=> (3R,6E)-Nerolidol + Diphosphate (R09618, EC 4.2.3.49). Catalysed by acyclic sesquiterpene synthase: 100873133, 123041882, 123041883, 123054327, 123190213, 123191849.
(S)-beta-Bisabolene <=> (S)-beta-Macrocarpene (R09625, EC 5.5.1.17). Catalysed by (S)-beta-macrocarpene synthase: 123056762, 123064867, 123067408.
